A KEGG organism pathway
Organism: Limosilactobacillus allomucosae (Prokaryotes > Bacteria > Bacilli > Limosilactobacillus)
Genes are placed on KEGG's reference pathway by orthology. The organism may not use every step.
Only part of this genome's gene assignments is listed here.

Genes
ligA (ABC765_09440): DNA ligase (NAD+) [K01972; EC 6.5.1.2]
polA (ABC765_08020): DNA polymerase I [K02335; EC 2.7.7.7]
helD (ABC765_00825): ATP-dependent DNA helicase UvrD/PcrA/SRS2 [K03657; EC 5.6.2.4]
pcrA (ABC765_09445): ATP-dependent DNA helicase UvrD/PcrA/SRS2 [K03657; EC 5.6.2.4]
helD (ABC765_10195): ATP-dependent DNA helicase UvrD/PcrA/SRS2 [K03657; EC 5.6.2.4]
uvrA (ABC765_01740): excinuclease ABC subunit A [K03701]
uvrB (ABC765_01735): excinuclease ABC subunit B [K03702]
uvrC (ABC765_03355): excinuclease ABC subunit C [K03703]
mfd (ABC765_01035): transcription-repair coupling factor (superfamily II helicase) [K03723; EC 5.6.2.4]

The pathway described above: Nucleotide excision repair - Limosilactobacillus allomucosae
KEGG pathway lalo03420
Class: Genetic Information Processing > Replication and repair

Nucleotide excision repair (NER) is a mechanism to recognize and repair bulky DNA damage caused by compounds, environmental carcinogens, and exposure to UV-light. In humans hereditary defects in the NER pathway are linked to at least three diseases: xeroderma pigmentosum (XP), Cockayne syndrome (CS), and trichothiodystrophy (TTD). The repair of damaged DNA involves at least 30 polypeptides within two different sub-pathways of NER known as transcription-coupled repair (TCR-NER) and global genome repair (GGR-NER). TCR refers to the expedited repair of lesions located in the actively transcribed strand of genes by RNA polymerase II (RNAP II). In GGR-NER the first step of damage recognition involves XPC-hHR23B complex together with XPE complex (in prokaryotes, uvrAB complex). The following steps of GGR-NER and TCR-NER are similar.
